A KEGG organism pathway
Organism: Citrobacter amalonaticus Y19 (Prokaryotes > Bacteria > Enterobacteria > Citrobacter)
Genes are placed on KEGG's reference pathway by orthology. The organism may not use every step.

Reaction sequence 1
1. GTP => 2,5-Diamino-6-(5-phospho-D-ribosylamino)pyrimidin-4(3H)-one. GTP + 4 H2O <=> Formate + 2,5-Diamino-6-(5-phospho-D-ribosylamino)pyrimidin-4(3H)-one + 2 Orthophosphate (R00425, EC 3.5.4.25). Catalysed by GTP cyclohydrolase II: ribA (F384_08010).
2. 2,5-Diamino-6-(5-phospho-D-ribosylamino)pyrimidin-4(3H)-one => 5-Amino-6-(5'-phosphoribosylamino)uracil. 2,5-Diamino-6-(5-phospho-D-ribosylamino)pyrimidin-4(3H)-one + H2O <=> 5-Amino-6-(5'-phosphoribosylamino)uracil + Ammonia (R03459, EC 3.5.4.26). Catalysed by diaminohydroxyphosphoribosylaminopyrimidine deaminase / 5-amino-6-(5-phosphoribosylamino)uracil reductase: ribD (F384_01795).
3. 5-Amino-6-(5'-phosphoribosylamino)uracil => 5-Amino-6-(5'-phospho-D-ribitylamino)uracil. 5-Amino-6-(5'-phospho-D-ribitylamino)uracil + NADP+ <=> 5-Amino-6-(5'-phosphoribosylamino)uracil + NADPH + H+ (R03458, EC 1.1.1.193). Catalysed by diaminohydroxyphosphoribosylaminopyrimidine deaminase / 5-amino-6-(5-phosphoribosylamino)uracil reductase: ribD.
4. 5-Amino-6-(5'-phospho-D-ribitylamino)uracil => 5-Amino-6-(1-D-ribitylamino)uracil. 5-Amino-6-(5'-phospho-D-ribitylamino)uracil + H2O <=> 5-Amino-6-(1-D-ribitylamino)uracil + Orthophosphate (R07280, EC 3.1.3.104). Catalysed by FMN hydrolase / 5-amino-6-(5-phospho-D-ribitylamino)uracil phosphatase: F384_03920; FMN hydrolase / 5-amino-6-(5-phospho-D-ribitylamino)uracil phosphatase: F384_20685.
5. New starting compound: D-Ribulose 5-phosphate => L-3,4-Dihydroxybutan-2-one 4-phosphate. D-Ribulose 5-phosphate <=> L-3,4-Dihydroxybutan-2-one 4-phosphate + Formate (R07281, EC 4.1.99.12). Catalysed by 3,4-dihydroxy 2-butanone 4-phosphate synthase: ribB (F384_25035).
6. 5-Amino-6-(1-D-ribitylamino)uracil + L-3,4-Dihydroxybutan-2-one 4-phosphate => 6,7-Dimethyl-8-(D-ribityl)lumazine. 5-Amino-6-(1-D-ribitylamino)uracil + L-3,4-Dihydroxybutan-2-one 4-phosphate <=> 6,7-Dimethyl-8-(D-ribityl)lumazine + 2 H2O + Orthophosphate (R04457, EC 2.5.1.78). Catalysed by 6,7-dimethyl-8-ribityllumazine synthase: ribH (F384_01800).
7. 6,7-Dimethyl-8-(D-ribityl)lumazine => Riboflavin. 2 6,7-Dimethyl-8-(D-ribityl)lumazine <=> Riboflavin + 5-Amino-6-(1-D-ribitylamino)uracil (R00066, EC 2.5.1.9). Catalysed by riboflavin synthase: F384_06405.
8. Riboflavin => FMN. ATP + Riboflavin <=> ADP + FMN (R00549, EC 2.7.1.26). Catalysed by riboflavin kinase / FMN adenylyltransferase: F384_00095.
9. FMN => FAD. ATP + FMN <=> Diphosphate + FAD (R00161, EC 2.7.7.2). Catalysed by riboflavin kinase / FMN adenylyltransferase: F384_00095.

Further reactions
  FMN => Riboflavin. FMN + H2O <=> Riboflavin + Orthophosphate (R00548, EC 3.1.3.102, 3.1.3.2). Catalysed by acid phosphatase (class B): aphA (F384_22360); FMN hydrolase / 5-amino-6-(5-phospho-D-ribitylamino)uracil phosphatase: F384_03920; FMN hydrolase / 5-amino-6-(5-phospho-D-ribitylamino)uracil phosphatase: F384_20685.
  Riboflavin => Reduced riboflavin. Reduced riboflavin + NADP+ <=> Riboflavin + NADPH + H+ (R05707, EC 1.5.1.41). Catalysed by NAD(P)H-flavin reductase: fre (F384_20820).
  FMN => Reduced FMN. Reduced FMN + NAD+ <=> FMN + NADH + H+ (R05705, EC 1.5.1.41). Catalysed by NAD(P)H-flavin reductase: fre.
  Dimethylallyl phosphate + Reduced FMN => Prenylated FMNH2. Dimethylallyl phosphate + Reduced FMN <=> Prenylated FMNH2 + Orthophosphate (R11225, EC 2.5.1.129). Catalysed by flavin prenyltransferase: F384_12360, F384_14915.
  FMN => Reduced FMN. Reduced FMN + NADP+ <=> FMN + NADPH + H+ (R05706, EC 1.5.1.38). Catalysed by FMN reductase: F384_04505.
  Riboflavin => Reduced riboflavin. Reduced riboflavin + NAD+ <=> Riboflavin + NADH + H+ (R09750, EC 1.5.1.41). Catalysed by NAD(P)H-flavin reductase: fre.
  Dimethylallyl diphosphate => Dimethylallyl phosphate. Dimethylallyl diphosphate + H2O <=> Dimethylallyl phosphate + Orthophosphate (R12896, EC 3.6.1.-). Catalysed by ADP-ribose diphosphatase: nudF (F384_25065); phosphatase NudJ: F384_05620.
  Prenol => Dimethylallyl phosphate. Prenol + ATP <=> Dimethylallyl phosphate + ADP (R12897, EC 2.7.1.-). Catalysed by hydroxyethylthiazole kinase: F384_11260.

The pathway described above: Riboflavin metabolism - Citrobacter amalonaticus Y19
KEGG pathway cama00740
Class: Metabolism > Metabolism of cofactors and vitamins

Modules complete in this genome
  Riboflavin biosynthesis, plants and bacteria, GTP => riboflavin/FMN/FAD (M00125)
